MapMan bin: Cellular respiration > tricarboxylic acid cycle > succinate dehydrogenase complex > components > component SDH7
Species: Elaeis guineensis
Database: MapMan bin assignment (PLAZA 5.0)
Identifier: 2.3.6.1.7
Parent bin: Cellular respiration > tricarboxylic acid cycle > succinate dehydrogenase complex > components

Genes assigned to this bin (2):
- p5.00_sc00005_p0105
- p5.00_sc00020_p0010
